MapMan bin: RNA processing > pre-mRNA splicing > U12-type-intron-specific minor spliceosome > splicing factor (RGH3)
Species: Elaeis guineensis
Database: MapMan bin assignment (PLAZA 5.0)
Identifier: 16.2.4.3
Parent bin: RNA processing > pre-mRNA splicing > U12-type-intron-specific minor spliceosome

Genes assigned to this bin (1):
- p5.00_sc00034_p0050
